# Protein biosynthesis > organelle translation machineries > translation termination

Organism: Arabidopsis thaliana
Source: MapMan bin assignment (Mercator4 X4, Ensembl Plants 39)

Protein biosynthesis > organelle translation machineries > translation termination > PrfA-type peptide chain release factor (1):
AT2G47020

Protein biosynthesis > organelle translation machineries > translation termination > PrfB-type peptide chain release factor (2):
- PrfB3 (peptide chain release factor)
- HCF109 (high chlorophyll fluorescent 109)

Protein biosynthesis > organelle translation machineries > translation termination > RRF ribosome recycling factor (1):
AT3G01800

Identifier: 17.6.5
Parent bin: Protein biosynthesis > organelle translation machineries
Child terms with annotated genes: Protein biosynthesis > organelle translation machineries > translation termination > PrfA-type peptide chain release factor (1); Protein biosynthesis > organelle translation machineries > translation termination > PrfB-type peptide chain release factor (2); Protein biosynthesis > organelle translation machineries > translation termination > RRF ribosome recycling factor (1)
